Acetyl-CoA biosynthesis in 'Nostoc azollae' 0708

Class: Metabolic intermediate biosynthesis. Proteins placed by automatic annotation (unreviewed entries).

Sub-pathway: acetyl-CoA from acetate
Step 1 of 2: acetate kinase (EC 2.7.2.1). Genes: ackA (Aazo_0354, D7DZH5)
  acetate + ATP = acetyl phosphate + ADP [RHEA:11352]
